Carbohydrate-active enzymes of one genome, by CAZy family (locus or protein name [GenBank protein]).
Glycoside Hydrolases (GH) in 36 proteins; GlycosylTransferases (GT) in 46 proteins; Carbohydrate Esterases (CE) in 3 proteins; Auxiliary Activitys (AA) in 1 proteins; Carbohydrate-Binding Modules (CBM) in 11 proteins

GH1 (7): MN088_08690 [UNO29488.1]; MN088_05915 [UNO31216.1]; MN088_04825 [UNO31014.1]; MN088_05765 [UNO31189.1]; MN088_00970 [UNO30303.1]; MN088_12890 (LacG) [UNO31437.1]; MN088_02545 [UNO31299.1]
GH2 (1): MN088_10540 [UNO31355.1]
GH3 (1): MN088_03010 [UNO30677.1]
GH13 (5): MN088_06715 [UNO29123.1]; MN088_04775 [UNO31312.1]; MN088_05745 [UNO31185.1]; MN088_04790 [UNO31007.1]; MN088_04785 [UNO31006.1]
GH18+CBM5 (1): MN088_10380 [UNO29786.1]
GH20 (1): MN088_05740 [UNO31184.1]
GH23 (1): MN088_09790 [UNO29691.1]
GH25 (1): MN088_07330 [UNO29233.1]
GH25+CBM13+CBM13 (1): MN088_01205 [UNO30348.1]
GH43+CBM91 (1): MN088_05685 [UNO31176.1]
GH65 (2): MN088_02610 [UNO30603.1]; MN088_04795 [UNO31008.1]
GH73 (2): MN088_06130 [UNO31254.1]; MN088_03340 [UNO30729.1]
GH73+CBM50+CBM50+CBM50 (2): MN088_01475 [UNO30399.1]; MN088_03220 (fragment) [UNO30718.1]
GH77 (1): MN088_09300 [UNO29606.1]
GH85 (1): MN088_05750 (fragment) [UNO31186.1]
GH92 (1): MN088_05705 [UNO31179.1]
GH125 (1): MN088_05715 [UNO31318.1]
GH170 (2): MN088_07385 [UNO29244.1]; MN088_00950 [UNO30299.1]
GHnc (1): MN088_02890 [UNO30657.1]
GT2 (16): MN088_12980 [UNO31500.1]; MN088_07775 [UNO29318.1]; MN088_05925 [UNO31218.1]; MN088_01100 [UNO30328.1]; MN088_08410 [UNO29438.1]; MN088_01145 [UNO30336.1]; MN088_09385 [UNO29623.1]; MN088_00615 [UNO30236.1]; MN088_13010 [UNO31506.1]; MN088_01150 [UNO30337.1]; MN088_01135 [UNO30335.1]; MN088_13020 [UNO31508.1]; MN088_01155 [UNO30338.1]; MN088_01175 [UNO30342.1]; MN088_06640 [UNO29109.1]; glycosyl transferase (plasmid) [UQG51886.1]
GT4 (16): MN088_11565 [UNO30009.1]; MN088_12960 (WaaB) [UNO31496.1]; MN088_13040 [UNO31511.1]; MN088_05950 (Asp1) [UNO31221.1]; MN088_01180 [UNO30343.1]; MN088_11560 [UNO30008.1]; MN088_01115 [UNO30331.1]; MN088_13070 (fragment) [UNO31467.1]; MN088_01095 [UNO30327.1]; MN088_08175 (fragment) [UNO29393.1]; MN088_08180 [UNO29394.1]; MN088_01125 [UNO30333.1]; MN088_13075 (fragment) [UNO31468.1]; MN088_12970 [UNO31498.1]; glycosyl transferase (plasmid) [UQG51892.1]; glycosyl transferase (plasmid) [UQG51891.1]
GT5 (1): MN088_09285 (GlgA) [UNO29603.1]
GT14 (2): MN088_12995 (fragment) [UNO31503.1]; MN088_12990 (fragment) [UNO31502.1]
GT28 (1): MN088_05250 (MurG) [UNO31095.1]
GT35 (1): MN088_09280 [UNO29602.1]
GT51 (3): MN088_03230 [UNO31303.1]; MN088_02390 [UNO30564.1]; MN088_11170 [UNO29935.1]
GT119 (3): MN088_09445 [UNO29633.1]; MN088_08365 [UNO29429.1]; MN088_08310 [UNO29418.1]
GT122 (2): MN088_12985 [UNO31501.1]; Wzy polymerase (plasmid) [UQG51889.1]
GTnc (1): MN088_01130 [UNO30334.1]
CE4 (2): MN088_09375 [UNO29621.1]; MN088_01870 [UNO30468.1]
CE9 (1): MN088_06275 (NagA) [UNO31282.1]
AA10 (1): MN088_10385 [UNO29787.1]
CBM32 (1): MN088_05755 [UNO31187.1]
CBM34+GH13 (2): MN088_09275 [UNO29601.1]; MN088_04770 [UNO31004.1]
CBM48+GH13 (1): MN088_00825 [UNO30275.1]
CBM50 (2): MN088_13135 [UNO31478.1]; MN088_08205 [UNO29398.1]

Together, these records describe Lactococcus lactis AH1.